Glyoxylate Metabolism in Parafilimonas terrae DSM 28286
Subsystem of EMBL GEMs Parafilimonas terrae DSM 28286, a genome-scale metabolic model of Parafilimonas terrae DSM 28286. It holds 3 reactions and 3 genes.
The model file names no subsystems; reactions are grouped by the subsystem or pathway that their identifiers have in BiGG, VMH, KEGG or MetaCyc, so a group may be only a fragment of its pathway.

1. Glycerate kinase (GLYCK), EC 2.7.1.31
   ATP + (R)-Glycerate -> 3-Phospho-D-glycerate + ADP + H+  (cytosol)
   Genes: WP_090657620.1

2. Glycolate dehydrogenase (NAD) (GLYCLTDx), EC 1.1.1.79
   Glyoxylate + H+ + NADH -> Glycolate + NAD+  (cytosol)
   Genes: WP_090653800.1 or WP_090658788.1

3. Glycolate dehydrogenase (NADP) (GLYCLTDy), EC 1.1.1.79
   Glyoxylate + H+ + NADPH -> Glycolate + NADP+  (cytosol)
   Genes: WP_090653800.1